Organism: Nocardiopsis flavescens. Proteins placed by automatic annotation (unreviewed entries).

Sub-pathway: alpha-ribazole from 5,6-dimethylbenzimidazole
Step 1 of 2: nicotinate-nucleotide--dimethylbenzimidazole phosphoribosyltransferase (EC 2.4.2.21). Genes: cobT (SAMN05421803_105283, A0A1M6ISY0)
  5,6-dimethylbenzimidazole + nicotinate beta-D-ribonucleotide = alpha-ribazole 5'-phosphate + nicotinate + H(+) [RHEA:11196]

Pathway: alpha-ribazole biosynthesis (nucleoside biosynthesis) in Nocardiopsis flavescens.
